AMP biosynthesis via de novo pathway in Mesorhizobium australicum WSM2073

Class: Purine metabolism. Proteins placed by automatic annotation (unreviewed entries).

Sub-pathway: AMP from IMP
Step 1 of 2: adenylosuccinate synthase (EC 6.3.4.4). Genes: purA (Mesau_01348, L0KIE5)
  IMP + L-aspartate + GTP = N(6)-(1,2-dicarboxyethyl)-AMP + GDP + phosphate + 2 H(+) [RHEA:15753]
Step 2 of 2: adenylosuccinate lyase (EC 4.3.2.2). Genes: Mesau_04405 (L0KPZ7)
  N(6)-(1,2-dicarboxyethyl)-AMP = fumarate + AMP [RHEA:16853]
  (2S)-2-[5-amino-1-(5-phospho-beta-D-ribosyl)imidazole-4-carboxamido]succinate = 5-amino-1-(5-phospho-beta-D-ribosyl)imidazole-4-carboxamide + fumarate [RHEA:23920]
